Propanoate metabolism in Streptococcus constellatus subsp pharyngis SK1060
Subsystem of AGORA2 Streptococcus constellatus subsp pharyngis SK1060, a genome-scale metabolic model of Streptococcus constellatus subsp pharyngis SK1060, version 2.01. It holds 8 reactions and 8 genes.

1. 2-Hydroxybutyrate:NAD+ Oxidoreductase, EC 1.1.1.27
   2-Hydroxybutyrate + NAD+ <-> 2-Oxobutanoate + H+ + NADH  (cytosol)
   Genes: g.23362.CDS.705
   Rhea 36374; KEGG R01000; MetaNetX MNXR94796

2. 2-Oxobutanoate formate lyase, EC 2.3.1.54
   2-Oxobutanoate + CoA -> Formate + Propanoyl-CoA  (cytosol)
   Genes: g.23362.CDS.1217 or g.23362.CDS.2241
   MetaNetX MNXR3938

3. Phosphate acetyltransferase, EC 2.3.1.8
   phosphate + Propanoyl-CoA -> CoA + Propanoyl phosphate  (cytosol)
   Genes: g.23362.CDS.514
   MetaNetX MNXR4501

4. Propionate kinase, EC 2.7.2.1
   ADP + Propanoyl phosphate <-> ATP + Propionate  (cytosol)
   Genes: g.23362.CDS.1334
   MetaNetX MNXR4375

5. S 2 Methyl 3 oxopropanoyl CoA pyruvate carboxyltransferase
   (S)-methylmalonyl-CoA(5-) + Pyruvate <-> Oxaloacetate + Propanoyl-CoA  (cytosol)
   Genes: g.23362.CDS.482
   MetaNetX MNXR84576

6. Malonyl CoA pyruvate carboxytransferase
   Malonyl-CoA + Pyruvate <-> Acetyl-CoA + Oxaloacetate  (cytosol)
   Genes: g.23362.CDS.482
   MetaNetX MNXR14578

7. Acetoacetyl Coenzyme A:Acetate Coa-Transferase, EC 6.2.1.16
   Acetoacetate + ATP + CoA -> Acetoacetyl-CoA + AMP + Diphosphate  (cytosol)
   Genes: g.23362.CDS.1365
   Rhea 16120; KEGG R01357; MetaNetX MNXR95136

8. 3-Oxopropanoate:NADP+ oxidoreductase (decarboxylating, CoA-acetylating)
   CoA + 3-oxopropanoate + NADP+ <-> H+ + Malonyl-CoA + NADPH  (cytosol)
   Genes: g.23362.CDS.147
   MetaNetX MNXR8994

Genes: g.23362.CDS.705, g.23362.CDS.1365, g.23362.CDS.482, g.23362.CDS.147, g.23362.CDS.1217, g.23362.CDS.2241, g.23362.CDS.1334, g.23362.CDS.514